Molybdopterin biosynthesis in Sphingobium wenxiniae LL03

Class: Cofactor biosynthesis. Proteins placed by automatic annotation (unreviewed entries).

Member: molybdopterin synthase (EC 2.8.1.12). Genes: L485_04290 (T0I496)
  2 [molybdopterin-synthase sulfur-carrier protein]-C-terminal-Gly-aminoethanethioate + cyclic pyranopterin phosphate + H2O = molybdopterin + 2 [molybdopterin-synthase sulfur-carrier protein]-C-terminal Gly-Gly + 2 H(+) [RHEA:26333]
Member: molybdopterin molybdotransferase (EC 2.10.1.1). Genes: L485_06860 (T0GTG2)
  adenylyl-molybdopterin + molybdate = Mo-molybdopterin + AMP + H(+) [RHEA:35047]
Member: GTP 3',8-cyclase (EC 4.1.99.22). Genes: moaA (L485_22275, T0HH17)
  GTP + AH2 + S-adenosyl-L-methionine = (8S)-3',8-cyclo-7,8-dihydroguanosine 5'-triphosphate + 5'-deoxyadenosine + L-methionine + A + H(+) [RHEA:49576]
Member: cyclic pyranopterin monophosphate synthase (EC 4.6.1.17). Genes: moaC (L485_06855, T0GRF1)
  (8S)-3',8-cyclo-7,8-dihydroguanosine 5'-triphosphate = cyclic pyranopterin phosphate + diphosphate [RHEA:49580]
Other members. Genes: L485_09560 (T0GPQ2), L485_19700 (T0HEZ7)
